Cofactor and Prosthetic Group Biosynthesis in Ensifer adhaerens Casida A
Subsystem of EMBL GEMs Ensifer adhaerens Casida A, a genome-scale metabolic model of Ensifer adhaerens Casida A. It holds 139 reactions and 121 genes.
The model file names no subsystems; reactions are grouped by the subsystem or pathway that their identifiers have in BiGG, VMH, KEGG or MetaCyc, so a group may be only a fragment of its pathway.

1. 4-amino-4-deoxychorismate synthase, EC 2.6.1.85
   Chorismate + L-Glutamine -> 4-amino-4-deoxychorismate + L-Glutamate  (cytosol)
   Genes: FA04_RS15190 [WP_051659724_1]

2. 4-aminobenzoate synthase, EC 4.1.3.38
   4-amino-4-deoxychorismate -> 4-Aminobenzoate + H+ + Pyruvate  (cytosol)
   Genes: mltG [WP_034803938_1] or FA04_RS15190 [WP_051659724_1]

3. Dihydropteroate synthase, EC 2.5.1.15
   4-Aminobenzoate + 6-hydroxymethyl-dihydropterin pyrophosphate -> Dihydropteroate + Diphosphate  (cytosol)
   Genes: folP [WP_034794612_1]

4. Dihydrofolate synthase, EC 6.3.2.17
   ATP + Dihydropteroate + L-Glutamate -> ADP + 7,8-Dihydrofolate + H+ + Phosphate  (cytosol)
   Genes: FA04_RS17905 [WP_034801672_1]

5. Dihydrofolate reductase, EC 1.5.1.3
   7,8-Dihydrofolate + H+ + NADPH <-> NADP+ + 5,6,7,8-Tetrahydrofolate  (cytosol)
   Genes: FA04_RS10665 [WP_034792608_1]

6. Gamma-glutamylcysteine synthetase, EC 6.3.2.2
   ATP + L-Cysteine + L-Glutamate -> ADP + Gamma-L-Glutamyl-L-cysteine + H+ + Phosphate  (cytosol)

7. Glutathione synthetase, EC 6.3.2.3
   ATP + Gamma-L-Glutamyl-L-cysteine + Glycine -> ADP + Reduced glutathione + H+ + Phosphate  (cytosol)
   Genes: FA04_RS26700 [WP_034798474_1] or gshB [WP_034804450_1]

8. Formaldehyde glutathione ligase (spontaneous), EC 4.4.1.22
   Formaldehyde + Reduced glutathione <-> Hydroxymethylglutathione  (cytosol)
   Genes: none (spontaneous)

9. Formaldehyde dehydrogenase, EC 1.1.1, 1.1.1.284
   Hydroxymethylglutathione + NAD+ <-> S-Formylglutathione + H+ + NADH  (cytosol)
   Genes: FA04_RS05695 [WP_064816987_1] or FA04_RS30360 [WP_064817068_1]

10. S-Formylglutathione hydralase, EC 3.1.2.12
   S-Formylglutathione + H2O -> Formate + Reduced glutathione + H+  (cytosol)
   Genes: fghA [WP_034795636_1]

11. Glutathione oxidoreductase, EC 1.8.1.7
   Oxidized glutathione + H+ + NADPH <-> 2 Reduced glutathione + NADP+  (cytosol)
   Genes: gor [WP_034795096_1]

12. Glutamyl-tRNA synthetase, EC 6.1.1.24
   ATP + L-Glutamate + TRNA (Glu) -> AMP + L-Glutamyl-tRNA(Glu) + Diphosphate  (cytosol)
   Genes: gltX [WP_034787058_1] or gluQRS [WP_034797860_1]

13. Glutamyl-tRNA reductase, EC 1.2.1.70
   L-Glutamyl-tRNA(Glu) + H+ + NADPH -> L-Glutamate 1-semialdehyde + NADP+ + TRNA (Glu)  (cytosol)

14. Glutamate-1-semialdehyde aminotransferase, EC 5.4.3.8
   L-Glutamate 1-semialdehyde <-> 5-Amino-4-oxopentanoate  (cytosol)

15. Porphobilinogen synthase, EC 4.2.1.24
   2 5-Amino-4-oxopentanoate -> H+ + 2 H2O + Porphobilinogen  (cytosol)
   Genes: hemB [WP_034803774_1]

16. Hydroxymethylbilane synthase, EC 4.3.1.8
   H2O + 4 Porphobilinogen -> Hydroxymethylbilane + 4 Ammonium  (cytosol)

17. Uroporphyrinogen-III synthase, EC 4.2.1.75
   Hydroxymethylbilane -> H2O + Uroporphyrinogen III  (cytosol)
   Genes: WP_034788292.1

18. Uroporphyrinogen methyltransferase, EC 2.1.1.107
   2 S-Adenosyl-L-methionine + Uroporphyrinogen III -> 2 S-Adenosyl-L-homocysteine + Dihydrosirohydrochlorin + H+  (cytosol)
   Genes: WP_034788292.1 or cysG [WP_034789798_1] or cysG [WP_034795735_1]

19. Sirohydrochlorin dehydrogenase (NAD), EC 1.3.1.76
   Dihydrosirohydrochlorin + NAD+ -> H+ + NADH + Sirohydrochlorin  (cytosol)
   Genes: cysG [WP_034789798_1] or cysG [WP_034795735_1]

20. Sirohydrochlorin ferrochelatase, EC 4.99.1.4
   Fe2+ + Sirohydrochlorin -> 3 H+ + Siroheme  (cytosol)
   Genes: cysG [WP_034789798_1] or cysG [WP_034795735_1]

21. Uroporphyrinogen decarboxylase (uroporphyrinogen III), EC 4.1.1.37
   4 H+ + Uroporphyrinogen III -> 4 CO2 + Coproporphyrinogen III  (cytosol)
   Genes: hemE [WP_034800139_1]

22. Coproporphyrinogen oxidase (O2 required), EC 1.3.3.3
   Coproporphyrinogen III + 2 H+ + O2 -> 2 CO2 + 2 H2O + Protoporphyrinogen IX  (cytosol)
   Genes: hemF [WP_034795020_1]

23. Protoporphyrinogen oxidase (aerobic), EC 1.3.3.4
   1.5 O2 + Protoporphyrinogen IX -> 3 H2O + Protoporphyrin  (cytosol)
   Genes: WP_034800140.1 or FA04_RS21890 [WP_082936574_1]

24. Ferrochelatase, EC 4.99.1.1
   Fe2+ + Protoporphyrin -> 2 H+ + Protoheme  (cytosol)
   Genes: hemH [WP_064817021_1]

25. Heme O synthase, EC 2.5.1.-
   Farnesyl diphosphate + H2O + Protoheme -> Heme O + Diphosphate  (cytosol)
   Genes: FA04_RS02700 [WP_034801469_1]

26. Oxygen Independent coproporphyrinogen-III oxidase, EC 1.3.99.22
   2 S-Adenosyl-L-methionine + Coproporphyrinogen III -> 2 CO2 + 2 5'-Deoxyadenosine + 2 L-Methionine + Protoporphyrinogen IX  (cytosol)
   Genes: hemN [WP_034788311_1] or hemN [WP_034790574_1] or hemW [WP_034797476_1]

27. 5'-deoxyadenosine nuclosidase
   5'-Deoxyadenosine + H2O -> 5'-deoxyribose + Adenine  (cytosol)
   Genes: FA04_RS19360 [WP_034804523_1]

28. O-Phospho-4-hydroxy-L-threonine:2-oxoglutarate aminotransferase, EC 2.6.1.52
   L-Glutamate + 2-Oxo-3-hydroxy-4-phosphobutanoate <-> 2-Oxoglutarate + O-Phospho-4-hydroxy-L-threonine  (cytosol)

29. 4-Hydroxy-L-threonine synthase, EC 4.2.3.1
   H2O + O-Phospho-4-hydroxy-L-threonine -> 4-Hydroxy-L-threonine + Phosphate  (cytosol)
   Genes: thrC [WP_034801276_1]

30. Pyridoxine 5'-phosphate synthase
   1-deoxy-D-xylulose 5-phosphate + NAD+ + O-Phospho-4-hydroxy-L-threonine -> CO2 + H+ + 2 H2O + NADH + Pyridoxine 5'-phosphate + Phosphate  (cytosol)

31. Pyridoxine 5'-phosphate oxidase, EC 1.4.3.5
   O2 + Pyridoxine 5'-phosphate -> Hydrogen peroxide + Pyridoxal 5'-phosphate  (cytosol)
   Genes: pdxH [WP_082566261_1]

32. D-alanine transaminase
   D-Alanine + Pyridoxal 5'-phosphate -> Pyridoxamine 5'-phosphate + Pyruvate  (cytosol)
   Genes: glyA [WP_034803759_1]

33. Hypothetical enyme, EC 3.1.3.74
   H2O + Pyridoxamine 5'-phosphate -> Phosphate + Pyridoxamine  (cytosol)

34. Pyridoxamine kinase, EC 2.7.1.35
   ATP + Pyridoxamine -> ADP + H+ + Pyridoxamine 5'-phosphate  (cytosol)
   Genes: pdxY [WP_034800179_1]

35. Pyridoxamine 5'-phosphate oxidase, EC 1.4.3.5
   H2O + O2 + Pyridoxamine 5'-phosphate -> Hydrogen peroxide + Ammonium + Pyridoxal 5'-phosphate  (cytosol)
   Genes: pdxH [WP_082566261_1]

36. Alanine transaminase
   L-Alanine + Pyridoxal 5'-phosphate -> Pyridoxamine 5'-phosphate + Pyruvate  (cytosol)
   Genes: glyA [WP_034803759_1]

37. Pyridoxal 5-phosphate phosphatase, EC 3.1.3.74
   H2O + Pyridoxal 5'-phosphate -> Phosphate + Pyridoxal  (cytosol)
   Genes: pdxY [WP_034800179_1]

38. Pyridoxal kinase, EC 2.7.1.35
   ATP + Pyridoxal -> ADP + H+ + Pyridoxal 5'-phosphate  (cytosol)
   Genes: pdxY [WP_034800179_1]

39. Pyridoxine 5-phosphate phosphatase, EC 3.1.3.74
   H2O + Pyridoxine 5'-phosphate -> Phosphate + Pyridoxine  (cytosol)
   Genes: pdxY [WP_034800179_1]

40. Pyridoxine kinase, EC 2.7.1.35
   ATP + Pyridoxine -> ADP + H+ + Pyridoxine 5'-phosphate  (cytosol)
   Genes: pdxY [WP_034800179_1]

41. S-adenosylmethione:2-demthylmenaquinole methyltransferase (menaquinone 8), EC 2.1.1.163
   2-Demethylmenaquinol 8 + S-Adenosyl-L-methionine -> S-Adenosyl-L-homocysteine + H+ + Menaquinol 8  (cytosol)
   Genes: FA04_RS11090 [WP_034792368_1] or FA04_RS32600 [WP_034796179_1] or ubiE [WP_034797505_1]

42. 4-amino-2-methyl-5-phosphomethylpyrimidine synthetase
   5-amino-1-(5-phospho-D-ribosyl)imidazole + H2O -> 4-Amino-2-methyl-5-phosphomethylpyrimidine + 2 Formate + 4 H+  (cytosol)
   Genes: thiC [WP_034805694_1]

43. Phosphomethylpyrimidine kinase, EC 2.7.4.7
   4-Amino-2-methyl-5-phosphomethylpyrimidine + ATP -> 2-Methyl-4-amino-5-hydroxymethylpyrimidine diphosphate + ADP  (cytosol)
   Genes: thiD [WP_082936552_1]

44. Thiamine-phosphate diphosphorylase, EC 2.5.1.3
   2-Methyl-4-amino-5-hydroxymethylpyrimidine diphosphate + 4-Methyl-5-(2-phosphoethyl)-thiazole + H+ -> Diphosphate + Thiamin monophosphate  (cytosol)
   Genes: FA04_RS26770 [WP_034798450_1]

45. Thiamine-phosphate kinase, EC 2.7.4.16
   ATP + Thiamin monophosphate -> ADP + Thiamine diphosphate  (cytosol)

46. 4-amino-2-methyl-5-phosphomethylpyrimidine synthetase
   5-amino-1-(5-phospho-D-ribosyl)imidazole + H2O + NAD+ -> 4-Amino-2-methyl-5-phosphomethylpyrimidine + 2 Formate + 3 H+ + NADH  (cytosol)
   Genes: thiC [WP_034805694_1]

47. Aspartate 1-decarboxylase, EC 4.1.1.15
   L-Aspartate + H+ -> Beta-Alanine + CO2  (cytosol)
   Genes: WP_051659340.1

48. Pantothenate synthase, EC 6.3.2.1
   Beta-Alanine + ATP + (R)-Pantoate -> AMP + H+ + (R)-Pantothenate + Diphosphate  (cytosol)
   Genes: panC [WP_034792514_1]

49. Pantothenate kinase, EC 2.7.1.33
   ATP + (R)-Pantothenate -> D-4'-Phosphopantothenate + ADP + H+  (cytosol)
   Genes: coaA [WP_034802166_1]

50. Phosphopantothenate-cysteine ligase, EC 6.3.2.5
   D-4'-Phosphopantothenate + CTP + L-Cysteine -> N-((R)-4-Phosphopantothenoyl)-L-cysteine + CMP + H+ + Diphosphate  (cytosol)
   Genes: coaBC [WP_034797531_1]

51. Phosphopantothenoylcysteine decarboxylase, EC 4.1.1.36
   N-((R)-4-Phosphopantothenoyl)-L-cysteine + H+ -> CO2 + Pantetheine 4'-phosphate  (cytosol)
   Genes: coaBC [WP_034797531_1]

52. Pantetheine-phosphate adenylyltransferase, EC 2.7.7.3
   ATP + H+ + Pantetheine 4'-phosphate -> Dephospho-CoA + Diphosphate  (cytosol)
   Genes: coaD [WP_034791358_1]

53. Dephospho-CoA kinase, EC 2.7.1.24
   ATP + Dephospho-CoA -> ADP + CoA + H+  (cytosol)
   Genes: FA04_RS07895 [WP_034794983_1] or coaE [WP_034800136_1]

54. L-aspartate oxidase
   L-Aspartate + Ubiquinone-8 -> H+ + Iminoaspartate + Ubiquinol-8  (cytosol)
   Genes: FA04_RS04120 [WP_034804041_1]

55. Quinolinate synthase, EC 2.5.1.72
   Dihydroxyacetone phosphate + Iminoaspartate -> 2 H2O + Phosphate + Quinolinate  (cytosol)
   Genes: nadA [WP_034804309_1]

56. Nicotinate-nucleotide diphosphorylase (carboxylating), EC 2.4.2.19
   2 H+ + 5-Phospho-alpha-D-ribose 1-diphosphate + Quinolinate -> CO2 + Nicotinate D-ribonucleotide + Diphosphate  (cytosol)
   Genes: nadC [WP_034804039_1]

57. L-aspartate oxidase, EC 1.5.99
   L-Aspartate + Fumarate -> H+ + Iminoaspartate + Succinate  (cytosol)
   Genes: FA04_RS04120 [WP_034804041_1]

58. L-aspartate oxidase, EC 1.4.3.16
   L-Aspartate + O2 -> H+ + Hydrogen peroxide + Iminoaspartate  (cytosol)
   Genes: FA04_RS04120 [WP_034804041_1]

59. Biotin synthase (ala-L producing)
   L-Cysteine + Dethiobiotin -> L-Alanine + Biotin + 2 H+  (cytosol)
   Genes: bioB [WP_034798465_1]

60. Biotin synthase, EC 2.8.1.6
   Dethiobiotin + 2 Sulfur <-> Biotin + Hydrogen sulfide  (cytosol)

61. Biotin synthase, EC 2.8.1.6
   S-Adenosyl-L-methionine + Dethiobiotin + Sulfur -> Biotin + 5'-Deoxyadenosine + H+ + L-Methionine  (cytosol)
   Genes: bioB [WP_034798465_1]

62. Cyclic pyranopterin monophosphate synthase, EC 4.1.99.18
   GTP + H2O -> Cyclic pyranopterin monophosphate + Diphosphate  (cytosol)

63. Molybdopterin synthase
   Cyclic pyranopterin monophosphate + Cu2+ + 2 MoaD Protein with thiocarboxylate -> 5 H+ + 2 MoaD Protein with carboxylate + Molybdopterin  (cytosol)

64. Molybdopterin synthase sulfurylase
   ATP + H+ + MoaD Protein with carboxylate -> MoaD Protein with bound AMP + Diphosphate  (cytosol)
   Genes: FA04_RS32355 [WP_034796311_1]

65. MoaD sulfuration (nadh, assumed)
   IscS with bound sulfur + MoaD Protein with bound AMP + NADH -> AMP + IscS sulfur acceptor protein + MoaD Protein with thiocarboxylate + NAD+  (cytosol)

66. ISC Cysteine desulfuration
   L-Cysteine + IscS sulfur acceptor protein -> L-Alanine + IscS with bound sulfur  (cytosol)
   Genes: FA04_RS07485 [WP_034794341_1]

67. Molybdopterin adenylyltransferase, EC 2.7.7.75
   ATP + H+ + Molybdopterin -> Adenylated molybdopterin + Diphosphate  (cytosol)
   Genes: moaB [WP_034801059_1]

68. Bis-molybdenum cofactor synthase
   Molybdenum cofactor + Adenylated molybdopterin -> AMP + Bis-molybdenum cofactor + Cu2+  (cytosol)
   Genes: FA04_RS06825 [WP_034790999_1]

69. Bis-molybdopterin guanine dinucleotide synthase (single GDP)
   Bis-molybdenum cofactor + GTP + H+ -> Bis-molybdopterin mono-guanine dinucleotide + Diphosphate  (cytosol)
   Genes: mobA [WP_034795129_1]

70. Bis-molybdopterin guanine dinucleotide synthase
   Bis-molybdopterin mono-guanine dinucleotide + GTP + H+ -> Bis-molybdopterin guanine dinucleotide + Diphosphate  (cytosol)
   Genes: mobA [WP_034795129_1]

71. Molybdenum cofactor synthase
   2 H+ + Molybdate + Adenylated molybdopterin -> AMP + Cu2+ + H2O + Molybdenum cofactor  (cytosol)
   Genes: FA04_RS06825 [WP_034790999_1]

72. 3,4-Dihydroxy-2-butanone-4-phosphate synthase, EC 4.1.99.12
   D-Ribulose 5-phosphate -> 3,4-dihydroxy-2-butanone 4-phosphate + Formate + H+  (cytosol)
   Genes: ribB [WP_034801216_1]

73. Riboflavin synthase, EC 2.5.1.78
   4-(1-D-Ribitylamino)-5-aminouracil + 3,4-dihydroxy-2-butanone 4-phosphate -> 6,7-Dimethyl-8-(1-D-ribityl)lumazine + 2 H2O + Phosphate  (cytosol)
   Genes: ribH [WP_034803742_1]

74. Riboflavin synthase, EC 2.5.1.9
   2 6,7-Dimethyl-8-(1-D-ribityl)lumazine -> 4-(1-D-Ribitylamino)-5-aminouracil + Riboflavin  (cytosol)
   Genes: FA04_RS11225 [WP_034792248_1] or FA04_RS04725 [WP_034803751_1]

75. Riboflavin kinase, EC 2.7.1.26
   ATP + Riboflavin -> ADP + FMN + H+  (cytosol)
   Genes: FA04_RS02125 [WP_034800973_1] or FA04_RS02795 [WP_034801280_1]

76. FMN adenylyltransferase, EC 2.7.7.2
   ATP + FMN + H+ -> FAD + Diphosphate  (cytosol)
   Genes: FA04_RS02125 [WP_034800973_1]

77. FMN reductase, EC 1.5.1.42
   FMN + H+ + NADH -> Reduced FMN + NAD+  (cytosol)
   Genes: FA04_RS07190 [WP_034791286_1] or FA04_RS07935 [WP_034795007_1] or FA04_RS30955 [WP_034803402_1]

78. FMN reductase, EC 1.5.1.39
   FMN + H+ + NADPH -> Reduced FMN + NADP+  (cytosol)
   Genes: FA04_RS07935 [WP_034795007_1] or FA04_RS30955 [WP_034803402_1]

79. 1,4-dihydroxy-2-napthoyl-CoA synthase
   H+ + O-Succinylbenzoyl-CoA -> 1,4-dihydroxy-2-napthoyl-CoA + H2O  (cytosol)

80. 1,4-dihydroxy-2-napthoyl-CoA thioesterase
   1,4-dihydroxy-2-napthoyl-CoA + H2O -> CoA + 1,4-Dihydroxy-2-naphthoate + H+  (cytosol)
   Genes: ybgC [WP_034806232_1]

81. 1,4-dihydroxy-2-naphthoate octaprenyltransferase
   1,4-Dihydroxy-2-naphthoate + All-trans-Octaprenyl diphosphate -> 2-Demethylmenaquinone 8 + CO2 + H+ + Diphosphate  (cytosol)

82. S-adenosylmethione:2-demethylmenaquinone methyltransferase
   2-Demethylmenaquinone 8 + S-Adenosyl-L-methionine -> S-Adenosyl-L-homocysteine + H+ + Menaquinone 8  (cytosol)
   Genes: araH [WP_029742703_1] or ubiE [WP_034797505_1] or rraA [WP_034801921_1]

83. L-aspartate oxidase
   L-Aspartate + Menaquinone 8 -> H+ + Iminoaspartate + Menaquinol 8  (cytosol)
   Genes: FA04_RS04120 [WP_034804041_1]

84. 1-Deoxy-D-xylulose kinase, EC 2.7.1
   ATP + 1-deoxy-D-xylulose -> ADP + 1-deoxy-D-xylulose 5-phosphate + H+  (cytosol)
   Genes: xylB [WP_034787284_1]

85. 1-deoxy-D-xylulose reductoisomerase, EC 1.1.1.267
   1-deoxy-D-xylulose 5-phosphate + H+ + NADPH -> 2-C-methyl-D-erythritol 4-phosphate + NADP+  (cytosol)
   Genes: dxr [WP_034803071_1]

86. 2-C-methyl-D-erythritol 4-phosphate cytidylyltransferase, EC 2.7.7.60
   2-C-methyl-D-erythritol 4-phosphate + CTP + H+ -> 4-(cytidine 5'-diphospho)-2-C-methyl-D-erythritol + Diphosphate  (cytosol)

87. 4-(cytidine 5'-diphospho)-2-C-methyl-D-erythritol kinase, EC 2.7.1.148
   4-(cytidine 5'-diphospho)-2-C-methyl-D-erythritol + ATP -> 2-phospho-4-(cytidine 5'-diphospho)-2-C-methyl-D-erythritol + ADP + H+  (cytosol)
   Genes: FA04_RS02350 [WP_034801062_1]

88. 2-C-methyl-D-erythritol 2,4-cyclodiphosphate synthase, EC 4.6.1.12
   2-phospho-4-(cytidine 5'-diphospho)-2-C-methyl-D-erythritol -> 2-C-methyl-D-erythritol 2,4-cyclodiphosphate + CMP  (cytosol)
   Genes: WP_034795785.1

89. 2C-methyl-D-erythritol 2,4 cyclodiphosphate dehydratase
   2-C-methyl-D-erythritol 2,4-cyclodiphosphate + NADH -> 1-hydroxy-2-methyl-2-(E)-butenyl 4-diphosphate + H2O + NAD+  (cytosol)
   Genes: eutB [WP_034791208_1] or ispG [WP_034803175_1]

90. 1-hydroxy-2-methyl-2-(E)-butenyl 4-diphosphate reductase (dmpp), EC 1.17.1.2
   H+ + 1-hydroxy-2-methyl-2-(E)-butenyl 4-diphosphate + NADH -> Dimethylallyl diphosphate + H2O + NAD+  (cytosol)
   Genes: WP_029742389.1 or ispH [WP_034801247_1]

91. Dimethylallyltranstransferase, EC 2.5.1.1
   Dimethylallyl diphosphate + Isopentenyl diphosphate -> Geranyl diphosphate + Diphosphate  (cytosol)
   Genes: FA04_RS02360 [WP_034801067_1] or FA04_RS17365 [WP_034802940_1]

92. Geranyltranstransferase, EC 2.5.1.10
   Geranyl diphosphate + Isopentenyl diphosphate -> Farnesyl diphosphate + Diphosphate  (cytosol)
   Genes: FA04_RS02360 [WP_034801067_1] or FA04_RS17365 [WP_034802940_1]

93. Octaprenyl pyrophosphate synthase, EC 2.5.1.90
   Farnesyl diphosphate + 5 Isopentenyl diphosphate -> All-trans-Octaprenyl diphosphate + 5 Diphosphate  (cytosol)
   Genes: FA04_RS02360 [WP_034801067_1]

94. Hydroxybenzoate octaprenyltransferase, EC 2.5.1.39
   4-Hydroxybenzoate + All-trans-Octaprenyl diphosphate -> 3-Octaprenyl-4-hydroxybenzoate + Diphosphate  (cytosol)
   Genes: ubiA [WP_034793682_1]

95. Octaprenyl-hydroxybenzoate decarboxylase, EC 4.1.1.98
   3-Octaprenyl-4-hydroxybenzoate + H+ -> 2-Octaprenylphenol + CO2  (cytosol)
   Genes: FA04_RS23695 [WP_034790612_1] or FA04_RS29730 [WP_034791753_1] or (FA04_RS23695 [WP_034790612_1] and FA04_RS29730 [WP_034791753_1])

96. 2-Octaprenylphenol hydroxylase
   2-Octaprenylphenol + 0.5 O2 -> 2-Octaprenyl-6-hydroxyphenol  (cytosol)
   Genes: ubiB [WP_034797511_1]

97. Undecaprenyl diphosphate synthase, EC 2.5.1, 2.5.1.31, 2.5.1.
   Farnesyl diphosphate + 8 Isopentenyl diphosphate -> 8 Diphosphate + Undecaprenyl diphosphate  (cytosol)
   Genes: FA04_RS06340 [WP_034796702_1]

98. 1-hydroxy-2-methyl-2-(E)-butenyl 4-diphosphate reductase (ipdp), EC 1.17.1.2
   H+ + 1-hydroxy-2-methyl-2-(E)-butenyl 4-diphosphate + NADH -> H2O + Isopentenyl diphosphate + NAD+  (cytosol)
   Genes: WP_029742389.1 or ispH [WP_034801247_1]

99. Thiazole phosphate synthesis
   ATP + L-Cysteine + 1-deoxy-D-xylulose 5-phosphate + L-Tyrosine -> 4-Methyl-5-(2-phosphoethyl)-thiazole + L-Alanine + AMP + CO2 + H+ + H2O + Diphosphate + 4-Hydroxy-benzyl alcohol  (cytosol)
   Genes: FA04_RS26765 [WP_034798452_1]

100. Erythrose 4-phosphate dehydrogenase, EC 1.2.1.72
   D-Erythrose 4-phosphate + H2O + NAD+ <-> 4-Phospho-D-erythronate + 2 H+ + NADH  (cytosol)
   Genes: gap [WP_034806178_1]

101. Erythronate 4-phosphate (4per) dehydrogenase, EC 1.1.1.290
   4-Phospho-D-erythronate + NAD+ <-> H+ + NADH + 2-Oxo-3-hydroxy-4-phosphobutanoate  (cytosol)

102. FAD reductase, EC 1.5.1.45
   FAD + H+ + NADH -> FADH2 + NAD+  (cytosol)
   Genes: FA04_RS27355 [WP_034787824_1]

103. GDP diphosphokinase, EC 2.7.6.5
   ATP + GDP -> AMP + H+ + Guanosine 3',5'-bis(diphosphate)  (cytosol)
   Genes: FA04_RS03980 [WP_034804141_1]

104. Guanosine-3',5'-bis(diphosphate) 3'-diphosphatase, EC 3.1.7.2
   H2O + Guanosine 3',5'-bis(diphosphate) -> GDP + Diphosphate  (cytosol)
   Genes: FA04_RS03980 [WP_034804141_1]

105. Glutathione hydralase (periplasmic), EC 3.4.19, 3.4.19.13
   Reduced glutathione + H2O -> Cys-Gly + L-Glutamate  (periplasm)
   Genes: ggt [WP_034789631_1]

106. GTP cyclohydrolase I, EC 3.5.4.16
   GTP + H2O -> 2-Amino-4-hydroxy-6-(erythro-1,2,3-trihydroxypropyl)dihydropteridine triphosphate + Formate + H+  (cytosol)
   Genes: queF [WP_034788869_1] or folE [WP_034795957_1]

107. Dihydroneopterin triphosphate pyrophosphatase, EC 3.6.1.67
   2-Amino-4-hydroxy-6-(erythro-1,2,3-trihydroxypropyl)dihydropteridine triphosphate + H2O -> Dihydroneopterin monophosphate + H+ + Diphosphate  (cytosol)
   Genes: FA04_RS08605 [WP_034788401_1] or recQ [WP_034788661_1] or FA04_RS03260 [WP_034789222_1] or FA04_RS10265 [WP_034792818_1] or mutT [WP_034797726_1] or FA04_RS16870 [WP_034802695_1] or FA04_RS04170 [WP_051659666_1]

108. Dihydroneopterin monophosphate dephosphorylase, EC 3.6.1.-
   Dihydroneopterin monophosphate + H2O -> Dihydroneopterin + Phosphate  (cytosol)
   Genes: FA04_RS08605 [WP_034788401_1] or recQ [WP_034788661_1] or FA04_RS07540 [WP_034794370_1] or FA04_RS16870 [WP_034802695_1]

109. Dihydroneopterin aldolase reversible, EC 4.1.2.25
   Dihydroneopterin <-> 6-hydroxymethyl dihydropterin + Glycolaldehyde  (cytosol)
   Genes: fsa [WP_034802519_1]

110. 6-hydroxymethyl-dihydropterin pyrophosphokinase, EC 2.7.6.3
   6-hydroxymethyl dihydropterin + ATP -> 6-hydroxymethyl-dihydropterin pyrophosphate + AMP + H+  (cytosol)
   Genes: folK [WP_034794607_1]

111. GTP cyclohydrolase II (25drapp), EC 3.5.4.25
   GTP + 3 H2O -> 2,5-Diamino-6-(ribosylamino)-4-(3H)-pyrimidinone 5'-phosphate + Formate + 2 H+ + Diphosphate  (cytosol)
   Genes: ribB [WP_034801216_1]

112. Diaminohydroxyphosphoribosylaminopryrimidine deaminase (25drapp), EC 3.5.4.26
   2,5-Diamino-6-(ribosylamino)-4-(3H)-pyrimidinone 5'-phosphate + H+ + H2O -> 5-Amino-6-(5'-phosphoribosylamino)uracil + Ammonium  (cytosol)
   Genes: ribD [WP_034803754_1]

113. 5-amino-6-(5-phosphoribosylamino)uracil reductase, EC 1.1.1.193
   5-Amino-6-(5'-phosphoribosylamino)uracil + H+ + NADPH -> 5-Amino-6-(5'-phosphoribitylamino)uracil + NADP+  (cytosol)
   Genes: ribD [WP_034803754_1]

114. Pyrimidine phosphatase, EC 3.1.3.-
   5-Amino-6-(5'-phosphoribitylamino)uracil + H2O -> 4-(1-D-Ribitylamino)-5-aminouracil + Phosphate  (cytosol)

115. GTP diphosphokinase, EC 2.7.6.5
   ATP + GTP -> AMP + Guanosine 3'-diphosphate 5'-triphosphate + H+  (cytosol)
   Genes: FA04_RS08760 [WP_034788555_1] or FA04_RS03980 [WP_034804141_1]

116. Guanosine-5'-triphosphate,3'-diphosphate diphosphatase, EC 3.6.1.40
   Guanosine 3'-diphosphate 5'-triphosphate + H2O -> H+ + Phosphate + Guanosine 3',5'-bis(diphosphate)  (cytosol)

117. Hydroxymethylpyrimidine kinase (ATP), EC 2.7.1.49
   4-Amino-5-hydroxymethyl-2-methylpyrimidine + ATP -> 4-Amino-2-methyl-5-phosphomethylpyrimidine + ADP + H+  (cytosol)
   Genes: pdxY [WP_034800179_1] or thiD [WP_082936552_1]

118. Lipoyl(octanoyl) transferase
   H+ + Octanoyl-ACP (n-C8:0ACP) -> Acyl carrier protein + Octanoate (protein bound)  (cytosol)
   Genes: lipB [WP_034804378_1]

119. Lipoate synthase
   [4Fe-4S] iron-sulfur cluster + 2 S-Adenosyl-L-methionine + H+ + NAD+ + Octanoate (protein bound) -> [2Fe-2S] iron-sulfur cluster + 2 5'-Deoxyadenosine + 2 Fe2+ + Lipoate (protein bound) + 2 L-Methionine + NADH  (cytosol)
   Genes: lipA [WP_034795803_1]

120. Biotin synthase
   [2Fe-2S] iron-sulfur cluster + S-Adenosyl-L-methionine + Dethiobiotin -> [2Fe-1S] desulfurated iron-sulfur cluster + Biotin + 5'-Deoxyadenosine + H+ + L-Methionine  (cytosol)
   Genes: bioB [WP_034798465_1]

121. SUF [2Fe-2S] regeneration
   [2Fe-1S] desulfurated iron-sulfur cluster + ATP + H2O + SufBCD scaffold complex + SufSE with bound sulfur -> ADP + 5 H+ + Phosphate + SufBCD with bound [2Fe-2S] cluster + SufSE sulfur acceptor complex  (cytosol)
   Genes: FA04_RS03675 [WP_034789482_1] and FA04_RS07465 [WP_034794323_1] and sufD [WP_034794325_1] and sufB [WP_034794338_1] and sufC [WP_034794631_1]

122. SUF [2Fe-2S] Synthesis II
   ATP + FADH2 + 2 Fe2+ + H2O + SufBCD with bound [2Fe-2S] cluster + 2 SufSE with bound sulfur -> ADP + FAD + 7 H+ + Phosphate + SufBCD with two bound [2Fe-2S] clusters + 2 SufSE sulfur acceptor complex  (cytosol)

123. SUF [4Fe-4S] Reduction
   FADH2 + 2 H+ + SufBCD with two bound [2Fe-2S] clusters -> FAD + SufBCD with bound [4Fe-4S] cluster  (cytosol)
   Genes: sufD [WP_034794325_1] and sufB [WP_034794338_1] and sufC [WP_034794631_1]

124. SUF [4Fe-4S] Transfer
   4 H+ + SufBCD with bound [4Fe-4S] cluster -> [4Fe-4S] iron-sulfur cluster + SufBCD scaffold complex  (cytosol)
   Genes: sufA [WP_034794319_1] and sufD [WP_034794325_1] and sufB [WP_034794338_1] and sufC [WP_034794631_1]

125. Iron-sulfur cluster damage (peroxide, spontaneous)
   2 [4Fe-4S] iron-sulfur cluster + 2 H+ + Hydrogen peroxide -> 2 [3Fe-4S] damaged iron-sulfur cluster + 2 Fe3+ + 2 H2O  (cytosol)
   Genes: none (spontaneous)

126. Iron-sulfur cluster repair
   [3Fe-4S] damaged iron-sulfur cluster + Fe2+ -> [4Fe-4S] iron-sulfur cluster  (cytosol)
   Genes: ric [WP_082584650_1]

127. SUF Cysteine desulfuration
   L-Cysteine + SufSE sulfur acceptor complex -> L-Alanine + SufSE with bound sulfur  (cytosol)
   Genes: FA04_RS03675 [WP_034789482_1] and FA04_RS07465 [WP_034794323_1]

128. SUF [2Fe-2S] Transfer
   4 H+ + SufBCD with bound [2Fe-2S] cluster -> [2Fe-2S] iron-sulfur cluster + SufBCD scaffold complex  (cytosol)
   Genes: sufA [WP_034794319_1] and sufD [WP_034794325_1] and sufB [WP_034794338_1] and sufC [WP_034794631_1]

129. 3-methyl-2-oxobutanoate hydroxymethyltransferase, EC 2.1.2.11
   3-Methyl-2-oxobutanoate + H2O + 5,10-Methylenetetrahydrofolate -> 2-Dehydropantoate + 5,6,7,8-Tetrahydrofolate  (cytosol)
   Genes: panB [WP_034792516_1] or FA04_RS24380 [WP_034800608_1]

130. 2-dehydropantoate 2-reductase, EC 1.1.1.169
   2-Dehydropantoate + H+ + NADPH -> NADP+ + (R)-Pantoate  (cytosol)
   Genes: ilvC [WP_034792899_1]

131. NAD diphosphatase, EC 3.6.1.9
   H2O + NAD+ -> AMP + 2 H+ + NMN  (cytosol)
   Genes: ligA [WP_034793601_1] or nudC [WP_034804765_1]

132. Nicotinamide-nucleotide adenylyltransferase, EC 2.7.7.18
   ATP + H+ + NMN -> NAD+ + Diphosphate  (cytosol)
   Genes: WP_051659630.1

133. NAD kinase, EC 2.7.1.23
   ATP + NAD+ -> ADP + H+ + NADP+  (cytosol)
   Genes: FA04_RS05370 [WP_034795458_1]

134. NAD nucleosidase, EC 3.5.1.-
   H2O + NAD+ -> ADPribose + H+ + Nicotinamide  (cytosol)

135. Nicotinamidase, EC 3.5.1.19
   H2O + Nicotinamide -> Nicotinate + Ammonium  (cytosol)
   Genes: FA04_RS11615 [WP_034792059_1] or FA04_RS10335 [WP_034792783_1] or pncA [WP_034797595_1] or FA04_RS33485 [WP_034800483_1]

136. Nicotinic acid mononucleotide pyrophosphorylase, EC 6.3.4.21
   ATP + H2O + Nicotinate + 5-Phospho-alpha-D-ribose 1-diphosphate -> ADP + Nicotinate D-ribonucleotide + Phosphate + Diphosphate  (cytosol)
   Genes: pncB [WP_034797014_1]

137. NAD synthase (nh3), EC 6.3.1.5
   ATP + Deamino-NAD+ + Ammonium -> AMP + H+ + NAD+ + Diphosphate  (cytosol)
   Genes: FA04_RS08060 [WP_034795073_1] or nadE [WP_034799213_1]

138. Nmn hydrolysis, EC 3.1.3.5
   H2O + NMN -> Phosphate + N Ribosylnicotinamide C11H15N2O5  (extracellular space)
   Genes: queD [WP_034789625_1]

139. Thiamine kinase, EC 2.7.1.89
   ATP + Thiamin -> ADP + H+ + Thiamin monophosphate  (cytosol)

Genes: thrC, FA04_RS19360, mltG, FA04_RS15190, glyA, FA04_RS11090, FA04_RS32600, ubiE, araH, rraA, thiC, ribD, WP_051659340.1, FA04_RS04120, FA04_RS06825, mobA, bioB, FA04_RS02350, hemF, hemN, hemW, ribB, FA04_RS10665, FA04_RS17905, ybgC, fsa, folP, FA04_RS02360, FA04_RS17365, WP_029742389.1, ispH, FA04_RS08605, recQ, FA04_RS07540, FA04_RS16870, FA04_RS03260, FA04_RS10265, mutT, FA04_RS04170, FA04_RS07895, coaE, ilvC, dxr, xylB, gap, FA04_RS27355, FA04_RS05695, FA04_RS30360, hemH, ric, FA04_RS02125, FA04_RS07190, FA04_RS07935, FA04_RS30955, FA04_RS03980, gltX, gluQRS, gor, ggt, FA04_RS26700, gshB, queF, folE, FA04_RS08760, ubiA, FA04_RS02700, pdxY, thiD, folK, FA04_RS07485, lipB, lipA, eutB, ispG, WP_034795785.1, panB, FA04_RS24380, moaB, FA04_RS32355, ligA, nudC, FA04_RS05370, FA04_RS08060, nadE, pncB, WP_051659630.1, queD, FA04_RS11615, FA04_RS10335, pncA, FA04_RS33485, nadC, FA04_RS23695, FA04_RS29730, ubiB, panC, pdxH, coaA, hemB, coaBC, WP_034800140.1, FA04_RS21890, coaD, nadA, FA04_RS02795, ribH, FA04_RS11225, FA04_RS04725, FA04_RS03675, FA04_RS07465, sufD, sufB, sufC, sufA, fghA, cysG, FA04_RS26765, FA04_RS26770, FA04_RS06340, WP_034788292.1, hemE